Organism: Zostera marina
Source: MapMan bin assignment (PLAZA 5.0)

Basal factor (1):
Zosma03g07300

Initiation factor (1):
Zosma05g18320

Initiation factor (1):
Zosma01g37930

CCG-interacting transcriptional regulator (1):
Zosma01g19680

TFIf basal factor heterodimer (5):
Zosma03g03540 Zosma05g13960 Zosma04g26170 Zosma03g03520 Zosma03g03550

Termination factor (1):
Zosma06g11740

MapMan bin: RNA biosynthesis > RNA polymerase I-dependent transcription
Identifier: 15.2
Parent bin: RNA biosynthesis
Child terms with annotated genes: RNA biosynthesis > RNA polymerase I-dependent transcription > basal transcription factor (TFIa/RRN3) (1); RNA biosynthesis > RNA polymerase I-dependent transcription > transcription initiation factor (BRP1) (1); RNA biosynthesis > RNA polymerase I-dependent transcription > transcription initiation factor (CCG/MEE12) (1); RNA biosynthesis > RNA polymerase I-dependent transcription > CCG-interacting transcriptional regulator (CBP) (1); RNA biosynthesis > RNA polymerase I-dependent transcription > TFIf basal transcription factor heterodimer (5); RNA biosynthesis > RNA polymerase I-dependent transcription > transcription termination factor (TTF1) (1)
